A KEGG organism pathway
Organism: Agrobacterium rubi (Prokaryotes > Bacteria > Alphaproteobacteria > Agrobacterium)
Projected from a reference pathway through KEGG orthologs, so not all of it need apply to this organism.

## Reaction sequence 1
Step 1: Propanoyl-CoA => (S)-Methylmalonyl-CoA. ATP + Propanoyl-CoA + HCO3- <=> ADP + Orthophosphate + (S)-Methylmalonyl-CoA (R01859, EC 6.4.1.3). Catalysed by propionyl-CoA carboxylase alpha subunit: G6M88_20105; propionyl-CoA carboxylase beta subunit: G6M88_20110; acetyl-CoA/propionyl-CoA/long-chain acyl-CoA carboxylase, biotin carboxylase, biotin carboxyl carrier protein: G6M88_19580.
Step 2: (S)-Methylmalonyl-CoA <=> (R)-Methylmalonyl-CoA. (R)-Methylmalonyl-CoA <=> (S)-Methylmalonyl-CoA (R02765, EC 5.1.99.1). Catalysed by methylmalonyl-CoA/ethylmalonyl-CoA epimerase: mce (G6M88_13905).
Step 3: (R)-Methylmalonyl-CoA <=> Succinyl-CoA (R00833, EC 5.4.99.2). Catalysed by methylmalonyl-CoA mutase: scpA (G6M88_20855).

## Further reactions
L-Leucine <=> 4-Methyl-2-oxopentanoate. L-Leucine + 2-Oxoglutarate <=> 4-Methyl-2-oxopentanoate + L-Glutamate (R01090, EC 2.6.1.42). Catalysed by branched-chain amino acid aminotransferase: G6M88_11515.
Enzyme N6-(dihydrolipoyl)lysine => Enzyme N6-(lipoyl)lysine. Enzyme N6-(dihydrolipoyl)lysine + NAD+ <=> Enzyme N6-(lipoyl)lysine + NADH + H+ (R07618, EC 1.8.1.4). Catalysed by dihydrolipoyl dehydrogenase: lpdA (G6M88_00920), G6M88_06610.
3-Methylbutanoyl-CoA => 3-Methylcrotonyl-CoA. 3-Methylbutanoyl-CoA + FAD <=> 3-Methylcrotonyl-CoA + FADH2 (R04095, EC 1.3.8.7). Catalysed by acyl-CoA dehydrogenase: G6M88_06385.
(S)-2-Methylbutanoyl-CoA => 2-Methylbut-2-enoyl-CoA. (S)-2-Methylbutanoyl-CoA + Acceptor <=> 2-Methylbut-2-enoyl-CoA + Reduced acceptor (R03172, EC 1.3.8.7). Catalysed by acyl-CoA dehydrogenase: G6M88_06385.
2-Methylbut-2-enoyl-CoA => (2S,3S)-3-Hydroxy-2-methylbutanoyl-CoA. (2S,3S)-3-Hydroxy-2-methylbutanoyl-CoA <=> 2-Methylbut-2-enoyl-CoA + H2O (R04204, EC 4.2.1.17). Catalysed by enoyl-CoA hydratase: G6M88_08195; 3-hydroxyacyl-CoA dehydrogenase / enoyl-CoA hydratase / 3-hydroxybutyryl-CoA epimerase: G6M88_09695.
(2S,3S)-3-Hydroxy-2-methylbutanoyl-CoA <=> 2-Methylacetoacetyl-CoA. (2S,3S)-3-Hydroxy-2-methylbutanoyl-CoA + NAD+ <=> 2-Methylacetoacetyl-CoA + NADH + H+ (R04203, EC 1.1.1.35). Catalysed by 3-hydroxyacyl-CoA dehydrogenase / enoyl-CoA hydratase / 3-hydroxybutyryl-CoA epimerase: G6M88_09695.
Acetyl-CoA <=> Acetoacetyl-CoA. 2 Acetyl-CoA <=> CoA + Acetoacetyl-CoA (R00238, EC 2.3.1.9). Catalysed by acetyl-CoA C-acetyltransferase: G6M88_06860, G6M88_09690.
2-Methylpropanoyl-CoA => 2-Methylprop-2-enoyl-CoA. 2-Methylpropanoyl-CoA + Acceptor <=> 2-Methylprop-2-enoyl-CoA + Reduced acceptor (R02661, EC 1.3.8.7). Catalysed by acyl-CoA dehydrogenase: G6M88_06385.
2-Methylprop-2-enoyl-CoA => (S)-3-Hydroxyisobutyryl-CoA. 2-Methylprop-2-enoyl-CoA + H2O <=> (S)-3-Hydroxyisobutyryl-CoA (R04224, EC 4.2.1.17). Catalysed by enoyl-CoA hydratase: G6M88_08195; 3-hydroxyacyl-CoA dehydrogenase / enoyl-CoA hydratase / 3-hydroxybutyryl-CoA epimerase: G6M88_09695.
(S)-Methylmalonate semialdehyde => Methylmalonate. (S)-Methylmalonate semialdehyde + NAD+ + H2O <=> Methylmalonate + NADH + H+ (R03869, EC 1.2.1.3). Catalysed by aldehyde dehydrogenase (NAD+): G6M88_21665.
3-Methylcrotonyl-CoA <=> 3-Hydroxyisovaleryl-CoA. 3-Hydroxyisovaleryl-CoA <=> 3-Methylcrotonyl-CoA + H2O (R04137, EC 4.2.1.17). Catalysed by enoyl-CoA hydratase: G6M88_08195; 3-hydroxyacyl-CoA dehydrogenase / enoyl-CoA hydratase / 3-hydroxybutyryl-CoA epimerase: G6M88_09695.
Acetoacetate <=> Acetoacetyl-CoA. Succinyl-CoA + Acetoacetate <=> Succinate + Acetoacetyl-CoA (R00410, EC 2.8.3.5). Catalysed by 3-oxoacid CoA-transferase subunit A: G6M88_16310; 3-oxoacid CoA-transferase subunit B: G6M88_16305.
L-Valine <=> 3-Methyl-2-oxobutanoic acid. L-Valine + 2-Oxoglutarate <=> 3-Methyl-2-oxobutanoic acid + L-Glutamate (R01214, EC 2.6.1.42). Catalysed by branched-chain amino acid aminotransferase: G6M88_11515.
2-Methyl-3-oxopropanoate => Propanoyl-CoA. 2-Methyl-3-oxopropanoate + CoA + NAD+ <=> Propanoyl-CoA + CO2 + NADH + H+ (R00922, EC 1.2.1.27). Catalysed by malonate-semialdehyde dehydrogenase (acetylating) / methylmalonate-semialdehyde dehydrogenase: G6M88_08725.
L-Isoleucine <=> (S)-3-Methyl-2-oxopentanoic acid. L-Isoleucine + 2-Oxoglutarate <=> (S)-3-Methyl-2-oxopentanoic acid + L-Glutamate (R02199, EC 2.6.1.42). Catalysed by branched-chain amino acid aminotransferase: G6M88_11515.
L-3-Aminoisobutanoate <=> (S)-Methylmalonate semialdehyde. L-Alanine + (S)-Methylmalonate semialdehyde <=> Pyruvate + L-3-Aminoisobutanoate (R04187, EC 2.6.1.18). Catalysed by beta-alanine--pyruvate transaminase: G6M88_18325.
L-3-Aminoisobutanoate <=> (S)-Methylmalonate semialdehyde. L-3-Aminoisobutanoate + 2-Oxoglutarate <=> (S)-Methylmalonate semialdehyde + L-Glutamate (R04188, EC 2.6.1.22). Catalysed by 4-aminobutyrate aminotransferase / (S)-3-amino-2-methylpropionate transaminase / 5-aminovalerate transaminase: gabT (G6M88_23505).

Name of this pathway: Valine, leucine and isoleucine degradation - Agrobacterium rubi
KEGG pathway arui00280
Class: Metabolism > Amino acid metabolism

## Modules complete in this genome
Propanoyl-CoA metabolism, propanoyl-CoA => succinyl-CoA (M00741)
